L-proline biosynthesis in Streptomyces tsukubensis

Class: Amino-acid biosynthesis. Proteins placed by automatic annotation (unreviewed entries).

Sub-pathway: L-glutamate 5-semialdehyde from L-glutamate
Step 1 of 2: glutamate 5-kinase (EC 2.7.2.11). Genes: proB (B1H18_10485, A0A1V4ABM8)
  L-glutamate + ATP = L-glutamyl 5-phosphate + ADP [RHEA:14877]
Step 2 of 2: glutamate-5-semialdehyde dehydrogenase (EC 1.2.1.41). Genes: proA (B1H18_10495, A0A1V4ABC1)
  L-glutamate 5-semialdehyde + phosphate + NADP(+) = L-glutamyl 5-phosphate + NADPH + H(+) [RHEA:19541]

Sub-pathway: L-proline from L-glutamate 5-semialdehyde
Step 1 of 1: pyrroline-5-carboxylate reductase (EC 1.5.1.2). Genes: proC (B1H18_32865, A0A1V3ZZA8)
  L-proline + NAD(+) = (S)-1-pyrroline-5-carboxylate + NADH + 2 H(+) [RHEA:14105]
  L-proline + NADP(+) = (S)-1-pyrroline-5-carboxylate + NADPH + 2 H(+) [RHEA:14109]

Not placed at a step:
Other members. Genes: B1H18_25300 (A0A1V4A346)
